L-tryptophan degradation via kynurenine pathway in Streptomyces griseomycini

Class: Amino-acid degradation. Proteins placed by automatic annotation (unreviewed entries).

Sub-pathway: L-kynurenine from L-tryptophan
Step 1 of 2: tryptophan 2,3-dioxygenase (EC 1.13.11.11). Genes: kynA (FHS37_004062, A0A7W7M287), kynA (FHS37_002192, A0A7W7PQ32)
  L-tryptophan + O2 = N-formyl-L-kynurenine [RHEA:24536]
